One subsystem of Gut microbiome atlas model msp_1048, a genome-scale metabolic model of unclassified Lachnoclostridium (metagenomic species pangenome msp_1048): 12 reactions.
The model file names no subsystems; reactions are grouped by the subsystem or pathway that their identifiers have in BiGG, VMH, KEGG or MetaCyc, so a group may be only a fragment of its pathway.

1. L-Glutamate:NADP+ oxidoreductase (deaminating), EC 1.4.1.3, 1.4.1.4
   NADPH + NH3 + 2-Oxoglutarate + H+ => H2O + NADP + L-Glutamate  (cytosol)

2. L-Glutamate:ammonia ligase (ADP-forming), EC 6.3.1.2
   ATP + NH3 + L-Glutamate => ADP + Phosphate + L-Glutamine + H+  (cytosol)

3. L-Glutamate:NADP+ oxidoreductase (transaminating), EC 1.4.1.13
   NADPH + 2-Oxoglutarate + L-Glutamine + H+ => NADP + 2 L-Glutamate  (cytosol)

4. 4-Aminobutanoate:2-oxoglutarate aminotransferase, EC 2.6.1.19
   2-Oxoglutarate + GABA <=> L-Glutamate + 4-Oxobutanoate  (cytosol)

5. L-Glutamine amidohydrolase, EC 3.5.1.2, 3.5.1.38, 6.3.5.5
   H2O + L-Glutamine => NH3 + L-Glutamate  (cytosol)

6. L-Glutamine:D-fructose-6-phosphate aminotransferase (hexose, EC 2.6.1.16
   L-Glutamine + D-fructose-6-phosphate => L-Glutamate + D-Glucosamine phosphate  (cytosol)

7. L-Aspartate:ammonia ligase (AMP-forming), EC 6.3.1.1
   ATP + NH3 + L-Aspartate => PPi + AMP + L-Asparagine  (cytosol)

8. L-Asparagine amidohydrolase, EC 3.5.1.1, 3.5.1.38
   H2O + L-Asparagine => NH3 + L-Aspartate  (cytosol)

9. L-Aspartate ammonia-lyase, EC 3.5.1.38, 4.3.1.1
   L-Aspartate => NH3 + Fumarate  (cytosol)

10. L-Aspartate racemase, EC 5.1.1.13
   L-Aspartate <=> D-Aspartate  (cytosol)

11. L-Citrulline:L-aspartate ligase (AMP-forming), EC 6.3.4.5
   ATP + L-Aspartate + Citrulline <=> PPi + AMP + L-Argininosuccinate  (cytosol)

12. N-(L-Argininosuccinate) arginie-lyase, EC 4.3.2.1
   L-Argininosuccinate => L-Arginine + Fumarate  (cytosol)

Subsystem: Alanine, aspartate and glutamate metabolism